# Cell wall organisation > pectin > homogalacturonan > biosynthesis > GAUT1:GAUT7 galacturonosyltransferase heterodimer > component GAUT7

Organism: Manihot esculenta
Source: MapMan bin assignment (MapMan store resource 540)

Genes assigned to this bin (2):
- LOC110621231 (probable galacturonosyltransferase 7)
- LOC110622900 (probable galacturonosyltransferase 7)

Identifier: 21.3.1.1.1.2
Parent bin: Cell wall organisation > pectin > homogalacturonan > biosynthesis > GAUT1:GAUT7 galacturonosyltransferase heterodimer
